AMP biosynthesis via salvage pathway in Vagococcus vulneris

Class: Purine metabolism. Proteins placed by automatic annotation (unreviewed entries).

Sub-pathway: AMP from ADP
Step 1 of 1: adenylate kinase (EC 2.7.4.3). Genes: adk (CBF37_06240, A0A429ZYD9)
  AMP + ATP = 2 ADP [RHEA:12973]

Sub-pathway: AMP from adenine
Step 1 of 1: adenine phosphoribosyltransferase (EC 2.4.2.7). Genes: apt (CBF37_04495, A0A429ZZX3)
  AMP + diphosphate = 5-phospho-alpha-D-ribose 1-diphosphate + adenine [RHEA:16609]
